Pathway: RNA polymerase - Acetobacterium malicum subsp. dehalogenans
KEGG pathway amaj03020
Organism: Acetobacterium malicum subsp. dehalogenans (Prokaryotes > Bacteria > Clostridia > Acetobacterium)
Derived from the reference map by orthology, which does not show that the pathway is active here.
Only part of this genome's gene assignments is listed here.
Class: Genetic Information Processing > Transcription

Genes
  rpoC (ACIUZZ_16020): DNA-directed RNA polymerase subunit beta' [K03046; EC 2.7.7.6]
